16bestgem Nannochloropsis gaditana: L-arginine biosynthesis I (via L-ornithine)
Organism: Microchloropsis gaditana
4 reactions and 7 genes.

1. carbamoyl-phosphate synthase
   2 ATP + L-glutamine + hydrogencarbonate + H2O => L-glutamate + carbamoyl phosphate + 2 ADP + phosphate + 2 H+  (cytosol)
   Genes: (Naga_100008g37) or (Naga_100042g26) or (Naga_100020g58)

2. Carbamoyl-phosphate:L-ornithine carbamoyltransferase
   L-ornithine + carbamoyl phosphate <=> H+ + L-citrulline + phosphate  (cytosol)
   Genes: Naga_100402g6

3. argininosuccinate synthase
   L-aspartate + L-citrulline + ATP => H+ + L-arginino-succinate + diphosphate + AMP  (cytosol)
   Genes: Naga_100004g13

4. argininosuccinate lyase
   L-arginino-succinate <=> L-arginine + fumarate  (cytosol)
   Genes: (Naga_100097g8) or (Naga_100003g25)